One subsystem of EMBL GEMs Amphibacillus marinus CGMCC 1 10434, a genome-scale metabolic model of Amphibacillus marinus CGMCC 1 10434: 3 reactions and 2 genes.
The model file names no subsystems; reactions are grouped by the subsystem or pathway that their identifiers have in BiGG, VMH, KEGG or MetaCyc, so a group may be only a fragment of its pathway.

- ATP + Deoxyadenosine → ADP + DAMP + H+ in the cytosol. Deoxyadenosine kinase (EC 2.7.1.76), encoded by WP_091497753.1.
- ATP + Deoxyguanosine → ADP + DGMP + H+ in the cytosol. Deoxyguanosine kinase (EC 2.7.1.113, 2.7.1.145, 2.7.1.74), encoded by WP_091497751.1.
- ATP + IDP → ADP + ITP in the cytosol. Nucleoside diphosphate kinase  ATPIDP (EC 2.7.4.6), no gene assigned.

Genes: WP_091497753.1, WP_091497751.1

Subsystem: Purine metabolism